Ligand: BLEC1
Organism: Gallus gallus

Receptors in cell-cell communication lists:
- BLEC2: listed by ConnectomeDB2025; inferred from the human pair; PMID 20194751, 17057721, 23929856, 16339512, 29721382, 12858173, 14990792, 16751398